AGORA2 Bacillus subtilis ERR2221132: Transport, extracellular (part 1 of 2)
Organism: Bacillus subtilis ERR2221132
192 reactions and 188 genes.

reaction | equation | compartment | EC | gene rule | PMID
26DAPt2r: meso-2,6-Diaminoheptanedioate transport via proton symport, reversible | meso-2,6-Diaminoheptanedioate [extracellular space] + H+ [extracellular space] ⇌ meso-2,6-Diaminoheptanedioate [cytosol] + H+ [cytosol] | several | - | - | -
2OBUTt2r: 2-Oxobutanoate transport via proton symport, reversible | 2-Oxobutanoate [extracellular space] + H+ [extracellular space] ⇌ 2-Oxobutanoate [cytosol] + H+ [cytosol] | several | - | - | -
33HPHACt2r: 3-Hydroxyphenylacetate transport in via proton symport reversible | 3-Hydroxyphenylacetate [extracellular space] + H+ [extracellular space] ⇌ 3-Hydroxyphenylacetate [cytosol] + H+ [cytosol] | several | - | - | -
34DHPHAt2r: (3,4-dihydroxyphenyl)acetate transport in via proton symport reversible | (3,4-dihydroxyphenyl)acetate [extracellular space] + H+ [extracellular space] ⇌ (3,4-dihydroxyphenyl)acetate [cytosol] + H+ [cytosol] | several | - | - | -
ABUTt2r: Transport of 4-Aminobutyrate  via Proton Symport, Reversible | 4-Aminobutanoate [extracellular space] + H+ [extracellular space] ⇌ 4-Aminobutanoate [cytosol] + H+ [cytosol] | several | - | ERR2221132.contigs.RAST.CDS.1480 | -
ACGApts: N-Acetyl-D-glucosamine transport via PEP:Pyr PTS | N-acetyl-D-glucosamine [extracellular space] + Phosphoenolpyruvate [cytosol] → N-acetyl-D-glucosamine 6-phosphate(2-) [cytosol] + Pyruvate [cytosol] | several | 2.7.1.69 | ERR2221132.contigs.RAST.CDS.1325 and ERR2221132.contigs.RAST.CDS.1325 and ERR2221132.contigs.RAST.CDS.818 and ERR2221132.contigs.RAST.CDS.1741 | -
ACTNdiff: R acetoin diffusion | (R)-Acetoin [extracellular space] ⇌ (R)-Acetoin [cytosol] | several | - | - | -
ACtr: acetate transporter | Acetate [extracellular space] ⇌ Acetate [cytosol] | several | - | - | -
ADNCNT3tc: Adenosine Transport Cnt3 | Adenosine [extracellular space] + H+ [extracellular space] ⇌ Adenosine [cytosol] + H+ [cytosol] | several | - | - | -
AKGt2r: 2-oxoglutarate reversible transport via symport | 2-Oxoglutarate [extracellular space] + H+ [extracellular space] ⇌ 2-Oxoglutarate [cytosol] + H+ [cytosol] | several | - | ERR2221132.contigs.RAST.CDS.1339 or (ERR2221132.contigs.RAST.CDS.312 or ERR2221132.contigs.RAST.CDS.3393) | -
ALAASPabc: L-alanyl-L-aspartate transport via ABC system | L-alanyl-L-aspartate [extracellular space] + ATP [cytosol] + H2O [cytosol] → ADP [cytosol] + L-alanyl-L-aspartate [cytosol] + H+ [cytosol] + phosphate [cytosol] | several | - | (ERR2221132.contigs.RAST.CDS.947 or ERR2221132.contigs.RAST.CDS.957 or ERR2221132.contigs.RAST.CDS.1642) or (ERR2221132.contigs.RAST.CDS.954 or ERR2221132.contigs.RAST.CDS.949) or (ERR2221132.contigs.RAST.CDS.948 or ERR2221132.contigs.RAST.CDS.958) or ERR2221132.contigs.RAST.CDS.1638 or (ERR2221132.contigs.RAST.CDS.956 or ERR2221132.contigs.RAST.CDS.951 or ERR2221132.contigs.RAST.CDS.1037) | -
ALAGLNabc: L-alanyl-L-glutamine transport via ABC system | L-alanyl-L-glutamine [extracellular space] + ATP [cytosol] + H2O [cytosol] → ADP [cytosol] + L-alanyl-L-glutamine [cytosol] + H+ [cytosol] + phosphate [cytosol] | several | - | (ERR2221132.contigs.RAST.CDS.957 or ERR2221132.contigs.RAST.CDS.947 or ERR2221132.contigs.RAST.CDS.1642) or (ERR2221132.contigs.RAST.CDS.949 or ERR2221132.contigs.RAST.CDS.954) or (ERR2221132.contigs.RAST.CDS.958 or ERR2221132.contigs.RAST.CDS.948) or ERR2221132.contigs.RAST.CDS.1638 or (ERR2221132.contigs.RAST.CDS.1037 or ERR2221132.contigs.RAST.CDS.951 or ERR2221132.contigs.RAST.CDS.956) | -
ALAGLUabc: L-alanyl-L-glutamate transport via ABC system | L-alanyl-L-glutamate [extracellular space] + ATP [cytosol] + H2O [cytosol] → ADP [cytosol] + L-alanyl-L-glutamate [cytosol] + H+ [cytosol] + phosphate [cytosol] | several | - | (ERR2221132.contigs.RAST.CDS.957 or ERR2221132.contigs.RAST.CDS.947 or ERR2221132.contigs.RAST.CDS.1642) or (ERR2221132.contigs.RAST.CDS.954 or ERR2221132.contigs.RAST.CDS.949) or (ERR2221132.contigs.RAST.CDS.948 or ERR2221132.contigs.RAST.CDS.958) or ERR2221132.contigs.RAST.CDS.1638 or (ERR2221132.contigs.RAST.CDS.951 or ERR2221132.contigs.RAST.CDS.956 or ERR2221132.contigs.RAST.CDS.1037) | -
ALAGLYabc: L-alanylglycine transport via ABC system | L-alanylglycine [extracellular space] + ATP [cytosol] + H2O [cytosol] → ADP [cytosol] + L-alanylglycine [cytosol] + H+ [cytosol] + phosphate [cytosol] | several | - | (ERR2221132.contigs.RAST.CDS.1642 or ERR2221132.contigs.RAST.CDS.947 or ERR2221132.contigs.RAST.CDS.957) or (ERR2221132.contigs.RAST.CDS.954 or ERR2221132.contigs.RAST.CDS.949) or (ERR2221132.contigs.RAST.CDS.958 or ERR2221132.contigs.RAST.CDS.948) or ERR2221132.contigs.RAST.CDS.1638 or (ERR2221132.contigs.RAST.CDS.951 or ERR2221132.contigs.RAST.CDS.956 or ERR2221132.contigs.RAST.CDS.1037) | -
ALAHISabc: L-alanyl-L-histidine transport via ABC system | L-alanyl-L-histidine [extracellular space] + ATP [cytosol] + H2O [cytosol] → ADP [cytosol] + L-alanyl-L-histidine [cytosol] + H+ [cytosol] + phosphate [cytosol] | several | - | (ERR2221132.contigs.RAST.CDS.957 or ERR2221132.contigs.RAST.CDS.947 or ERR2221132.contigs.RAST.CDS.1642) or (ERR2221132.contigs.RAST.CDS.949 or ERR2221132.contigs.RAST.CDS.954) or (ERR2221132.contigs.RAST.CDS.958 or ERR2221132.contigs.RAST.CDS.948) or ERR2221132.contigs.RAST.CDS.1638 or (ERR2221132.contigs.RAST.CDS.951 or ERR2221132.contigs.RAST.CDS.956 or ERR2221132.contigs.RAST.CDS.1037) | -
ALALEUabc: L-alanyl-L-leucine transport via ABC system | L-alanyl-L-leucine [extracellular space] + ATP [cytosol] + H2O [cytosol] → ADP [cytosol] + L-alanyl-L-leucine [cytosol] + H+ [cytosol] + phosphate [cytosol] | several | - | (ERR2221132.contigs.RAST.CDS.957 or ERR2221132.contigs.RAST.CDS.947 or ERR2221132.contigs.RAST.CDS.1642) or (ERR2221132.contigs.RAST.CDS.949 or ERR2221132.contigs.RAST.CDS.954) or (ERR2221132.contigs.RAST.CDS.948 or ERR2221132.contigs.RAST.CDS.958) or ERR2221132.contigs.RAST.CDS.1638 or (ERR2221132.contigs.RAST.CDS.1037 or ERR2221132.contigs.RAST.CDS.951 or ERR2221132.contigs.RAST.CDS.956) | -
ALATHRabc: L-alanyl-L-threonine transport via ABC system | L-alanyl-L-threonine [extracellular space] + ATP [cytosol] + H2O [cytosol] → ADP [cytosol] + L-alanyl-L-threonine [cytosol] + H+ [cytosol] + phosphate [cytosol] | several | - | (ERR2221132.contigs.RAST.CDS.1642 or ERR2221132.contigs.RAST.CDS.947 or ERR2221132.contigs.RAST.CDS.957) or (ERR2221132.contigs.RAST.CDS.949 or ERR2221132.contigs.RAST.CDS.954) or (ERR2221132.contigs.RAST.CDS.958 or ERR2221132.contigs.RAST.CDS.948) or ERR2221132.contigs.RAST.CDS.1638 or (ERR2221132.contigs.RAST.CDS.956 or ERR2221132.contigs.RAST.CDS.951 or ERR2221132.contigs.RAST.CDS.1037) | -
ALAt4r: Alanine-Sodium symporter | L-alanine [extracellular space] + Sodium [extracellular space] ⇌ L-alanine [cytosol] + Sodium [cytosol] | several | - | ERR2221132.contigs.RAST.CDS.3398 | -
ALLTNt2r: Allatoin transport in via proton symport | Allantoin [extracellular space] + H+ [extracellular space] ⇌ Allantoin [cytosol] + H+ [cytosol] | several | - | ERR2221132.contigs.RAST.CDS.2634 | -
ARBTpts: arbutin transport via PEP:Pyr PTS | Arbutin [extracellular space] + Phosphoenolpyruvate [cytosol] → Arbutin 6-phosphate [cytosol] + Pyruvate [cytosol] | several | - | ERR2221132.contigs.RAST.CDS.818 and ERR2221132.contigs.RAST.CDS.2319 and ERR2221132.contigs.RAST.CDS.2319 and ERR2221132.contigs.RAST.CDS.2319 and ERR2221132.contigs.RAST.CDS.1741 | -
ARBabc: L-arabinose transport via ABC system | L-arabinose [extracellular space] + ATP [cytosol] + H2O [cytosol] → ADP [cytosol] + L-arabinose [cytosol] + H+ [cytosol] + phosphate [cytosol] | several | 3.6.3.17 | (ERR2221132.contigs.RAST.CDS.3661 and ERR2221132.contigs.RAST.CDS.3660 and ERR2221132.contigs.RAST.CDS.3662) or (ERR2221132.contigs.RAST.CDS.2368 or ERR2221132.contigs.RAST.CDS.4006) or (ERR2221132.contigs.RAST.CDS.3501 and ERR2221132.contigs.RAST.CDS.3500 and unknown gene) | -
ARBt2r: L-arabinose transport via proton symport | L-arabinose [extracellular space] + H+ [extracellular space] ⇌ L-arabinose [cytosol] + H+ [cytosol] | several | - | ERR2221132.contigs.RAST.CDS.3861 | -
ARGt2: L arginine transport in via proton symport | L-arginine [extracellular space] + H+ [extracellular space] → L-arginine [cytosol] + H+ [cytosol] | several | - | ERR2221132.contigs.RAST.CDS.2490 or ERR2221132.contigs.RAST.CDS.2208 | -
r1667: Y+Lat2 Utilized Transport | L-arginine [extracellular space] + Ornithine [cytosol] ⇌ L-arginine [cytosol] + Ornithine [extracellular space] | several | - | ERR2221132.contigs.RAST.CDS.3919 | -
ARSENBabc: arsenobetaine transport in via ABC system | Arsenobetaine [extracellular space] + ATP [cytosol] + H2O [cytosol] → ADP [cytosol] + Arsenobetaine [cytosol] + H+ [cytosol] + phosphate [cytosol] | several | - | ERR2221132.contigs.RAST.CDS.512 and unknown gene and ERR2221132.contigs.RAST.CDS.513 | -
ARSENBt2: arsenobetaine transport in via proton symport | Arsenobetaine [extracellular space] + H+ [extracellular space] ⇌ Arsenobetaine [cytosol] + H+ [cytosol] | several | - | ERR2221132.contigs.RAST.CDS.3639 | -
ASNt2r: L-asparagine reversible transport via proton symport | L-asparagine [extracellular space] + H+ [extracellular space] ⇌ L-asparagine [cytosol] + H+ [cytosol] | several | - | - | -
ASO3t: arsenite transport via diffusion | arsenite [extracellular space] ⇌ arsenite [cytosol] | several | - | ERR2221132.contigs.RAST.CDS.80 or ERR2221132.contigs.RAST.CDS.829 | -
ASO4t: Arsenate transport via permease | arsenate [extracellular space] ⇌ arsenate [cytosol] | several | - | ERR2221132.contigs.RAST.CDS.80 or ERR2221132.contigs.RAST.CDS.829 | -
ASPt2_2i: Aspartate transport via proton symport (2 H) irreversible | L-aspartate [extracellular space] + 2 H+ [extracellular space] → L-aspartate [cytosol] + 2 H+ [cytosol] | several | - | ERR2221132.contigs.RAST.CDS.745 | -
ASPt2r: L-aspartate reversible transport via proton symport | L-aspartate [extracellular space] + H+ [extracellular space] ⇌ L-aspartate [cytosol] + H+ [cytosol] | several | - | (unknown gene and ERR2221132.contigs.RAST.CDS.581) or ERR2221132.contigs.RAST.CDS.1071 | -
BHBtp: Transport of (R)-3-hydroxybutanoate [extraorganism-cytosol](passive) | (R)-3-hydroxybutyrate [extracellular space] ⇌ (R)-3-hydroxybutyrate [cytosol] | several | - | ERR2221132.contigs.RAST.CDS.2349 | -
BTDt1_RR: R R butanediol transport inout via diffusion reversible | R R 2 3 Butanediol [cytosol] ⇌ R R 2 3 Butanediol [extracellular space] | several | - | - | -
BTNabc: Biotin transport via ABC system | ATP [cytosol] + Biotin [extracellular space] + H2O [cytosol] → ADP [cytosol] + Biotin [cytosol] + H+ [cytosol] + phosphate [cytosol] | several | - | ERR2221132.contigs.RAST.CDS.4078 or ERR2221132.contigs.RAST.CDS.1055 | -
BUTSO3abc: butanesulfonate transport via ABC system | ATP [cytosol] + butanesulfonate [extracellular space] + H2O [cytosol] → ADP [cytosol] + butanesulfonate [cytosol] + H+ [cytosol] + phosphate [cytosol] | several | - | ERR2221132.contigs.RAST.CDS.1215 and ERR2221132.contigs.RAST.CDS.1214 and ERR2221132.contigs.RAST.CDS.1213 | -
BZAMt2r: Benzamide transport via proton symport | Benzamide [extracellular space] + H+ [extracellular space] ⇌ Benzamide [cytosol] + H+ [cytosol] | several | - | - | -
BZte: beta-glucuronidase reaction product export Benzoate | benzoate [cytosol] → benzoate [extracellular space] | several | - | - | -
CAt4i: Calcium transport via proton antiport, irreversible | calcium(2+) [extracellular space] + H+ [cytosol] → calcium(2+) [cytosol] + H+ [extracellular space] | several | - | ERR2221132.contigs.RAST.CDS.1304 | -
CBL2abc: Cob(II)alamin transport via ABC system | ATP [cytosol] + Cob(II)alamin [extracellular space] + H2O [cytosol] → ADP [cytosol] + Cob(II)alamin [cytosol] + H+ [cytosol] + phosphate [cytosol] | several | - | ERR2221132.contigs.RAST.CDS.3939 and ERR2221132.contigs.RAST.CDS.3940 and ERR2221132.contigs.RAST.CDS.3938 | -
CD2abc1: cadmium transport out via ABC system | ATP [cytosol] + Cadmium [cytosol] + H2O [cytosol] → ADP [cytosol] + Cadmium [extracellular space] + H+ [cytosol] + phosphate [cytosol] | several | 3.6.3.3, 3.6.3.46 | ERR2221132.contigs.RAST.CDS.1733 or ERR2221132.contigs.RAST.CDS.3903 or ERR2221132.contigs.RAST.CDS.3902 | -
CD2t6r: cadmium transport out via antiport, reversible | Cadmium [cytosol] + H+ [extracellular space] + potassium [extracellular space] ⇌ Cadmium [extracellular space] + H+ [cytosol] + potassium [cytosol] | several | - | ERR2221132.contigs.RAST.CDS.3281 | -
Kt1r: potassium transport via uniport reversible (facilitated diffusion) | potassium [extracellular space] ⇌ potassium [cytosol] | several | - | - | -
Kt3: potassium proton antiporter irreversible | H+ [extracellular space] + potassium [cytosol] → H+ [cytosol] + potassium [extracellular space] | several | - | ERR2221132.contigs.RAST.CDS.1695 or ERR2221132.contigs.RAST.CDS.4175 or ERR2221132.contigs.RAST.CDS.3280 or (ERR2221132.contigs.RAST.CDS.1803 or ERR2221132.contigs.RAST.CDS.4176) | -
ZN2t4: Zinc transport out via antiport | H+ [extracellular space] + potassium [extracellular space] + Zinc [cytosol] ⇌ H+ [cytosol] + potassium [cytosol] + Zinc [extracellular space] | several | - | ERR2221132.contigs.RAST.CDS.3281 | -
ZNabc: zinc transport via ABC system | ATP [cytosol] + H2O [cytosol] + Zinc [extracellular space] → ADP [cytosol] + H+ [cytosol] + phosphate [cytosol] + Zinc [cytosol] | several | 3.6.3.5 | ERR2221132.contigs.RAST.CDS.524 and ERR2221132.contigs.RAST.CDS.526 and unknown gene | -
CELBpts: cellobiose transport via PEPPyr PTS | cellobiose [extracellular space] + Phosphoenolpyruvate [cytosol] → 6-Phospho-beta-D-glucosyl-(1,4)-D-glucose [cytosol] + Pyruvate [cytosol] | several | - | ((ERR2221132.contigs.RAST.CDS.2394 or ERR2221132.contigs.RAST.CDS.889) and (ERR2221132.contigs.RAST.CDS.890 or ERR2221132.contigs.RAST.CDS.2420 or ERR2221132.contigs.RAST.CDS.2393)) or (ERR2221132.contigs.RAST.CDS.888 or ERR2221132.contigs.RAST.CDS.2392) | -
CGLYabc: L-cysteinylglycine transport via ABC system | ATP [cytosol] + L-cysteinylglycine [extracellular space] + H2O [cytosol] → ADP [cytosol] + L-cysteinylglycine [cytosol] + H+ [cytosol] + phosphate [cytosol] | several | - | (ERR2221132.contigs.RAST.CDS.957 or ERR2221132.contigs.RAST.CDS.947 or ERR2221132.contigs.RAST.CDS.1642) or (ERR2221132.contigs.RAST.CDS.949 or ERR2221132.contigs.RAST.CDS.954) or (ERR2221132.contigs.RAST.CDS.948 or ERR2221132.contigs.RAST.CDS.958) or ERR2221132.contigs.RAST.CDS.1638 or (ERR2221132.contigs.RAST.CDS.1037 or ERR2221132.contigs.RAST.CDS.956 or ERR2221132.contigs.RAST.CDS.951) | -
CHLabc: choline transport via ABC system | ATP [cytosol] + Choline [extracellular space] + H2O [cytosol] → ADP [cytosol] + Choline [cytosol] + H+ [cytosol] + phosphate [cytosol] | several | - | ((ERR2221132.contigs.RAST.CDS.3877 or ERR2221132.contigs.RAST.CDS.3882) and (ERR2221132.contigs.RAST.CDS.3880 or ERR2221132.contigs.RAST.CDS.3875) and ERR2221132.contigs.RAST.CDS.3874 and (ERR2221132.contigs.RAST.CDS.3876 or ERR2221132.contigs.RAST.CDS.3881)) or ERR2221132.contigs.RAST.CDS.3879 | -
CHOLabc: Choline ABC transport | ATP [cytosol] + Choline sulfate [extracellular space] + H2O [cytosol] → ADP [cytosol] + Choline sulfate [cytosol] + H+ [cytosol] + phosphate [cytosol] | several | - | ((ERR2221132.contigs.RAST.CDS.3877 or ERR2221132.contigs.RAST.CDS.3882) and (ERR2221132.contigs.RAST.CDS.3880 or ERR2221132.contigs.RAST.CDS.3875) and ERR2221132.contigs.RAST.CDS.3874 and (ERR2221132.contigs.RAST.CDS.3881 or ERR2221132.contigs.RAST.CDS.3876)) or ERR2221132.contigs.RAST.CDS.3879 | -
CITt2: citrate transport in via proton symport | Citrate [extracellular space] + H+ [extracellular space] → Citrate [cytosol] + H+ [cytosol] | several | - | - | -
CO2t: CO2 Transporter via Diffusion | CO2 [extracellular space] ⇌ CO2 [cytosol] | several | - | - | -
COBALTt5: cobalt transport in/out via permease (no H+) | Co2+ [cytosol] ⇌ Co2+ [extracellular space] | several | - | ERR2221132.contigs.RAST.CDS.3114 or ERR2221132.contigs.RAST.CDS.1297 | -
CRNabc: L-carnitine transport via ABC system | ATP [cytosol] + L-Carnitine [extracellular space] + H2O [cytosol] → ADP [cytosol] + L-Carnitine [cytosol] + H+ [cytosol] + phosphate [cytosol] | several | - | ERR2221132.contigs.RAST.CDS.3874 and (ERR2221132.contigs.RAST.CDS.3876 or ERR2221132.contigs.RAST.CDS.3881) and (ERR2221132.contigs.RAST.CDS.3877 or ERR2221132.contigs.RAST.CDS.3882) and (ERR2221132.contigs.RAST.CDS.3880 or ERR2221132.contigs.RAST.CDS.3875) | -
CRO4t3: chromate transport out via proton antiport | chromate [cytosol] + H+ [extracellular space] ⇌ chromate [extracellular space] + H+ [cytosol] | several | - | ERR2221132.contigs.RAST.CDS.2677 or ERR2221132.contigs.RAST.CDS.2678 | -
CSNt2: cytosine transport in via proton symport | cytosine [extracellular space] + H+ [extracellular space] → cytosine [cytosol] + H+ [cytosol] | several | - | ERR2221132.contigs.RAST.CDS.2379 and unknown gene | -
CTBTabc: Crotono-betaine ABC transport | ATP [cytosol] + crotonobetaine [extracellular space] + H2O [cytosol] → ADP [cytosol] + crotonobetaine [cytosol] + H+ [cytosol] + phosphate [cytosol] | several | - | unknown gene and ERR2221132.contigs.RAST.CDS.512 and ERR2221132.contigs.RAST.CDS.513 | -
DALAt2r: D-Alanine Transport via Proton Symport | D-alanine [extracellular space] + H+ [extracellular space] ⇌ D-alanine [cytosol] + H+ [cytosol] | several | - | (ERR2221132.contigs.RAST.CDS.3856 or ERR2221132.contigs.RAST.CDS.869 or ERR2221132.contigs.RAST.CDS.3324) or ((ERR2221132.contigs.RAST.CDS.3324 or ERR2221132.contigs.RAST.CDS.869 or ERR2221132.contigs.RAST.CDS.3856) and unknown gene) | -
DDGLCNt2r: 2-dehydro-3-deoxy-D-gluconate transport via proton symport, reversible | 2-Dehydro-3-deoxy-D-gluconate [extracellular space] + H+ [extracellular space] ⇌ 2-Dehydro-3-deoxy-D-gluconate [cytosol] + H+ [cytosol] | several | - | ERR2221132.contigs.RAST.CDS.2834 | -
DEXTRINabc: Dextrin uptake via ABC transporter | ATP [cytosol] + Dextrin [extracellular space] + H2O [cytosol] → ADP [cytosol] + Dextrin [cytosol] + H+ [cytosol] + phosphate [cytosol] | several | - | - | -
DRIBabc: Deoxyribose transport via ABC system | ATP [cytosol] + 2-deoxy-D-ribose [extracellular space] + H2O [cytosol] → ADP [cytosol] + 2-deoxy-D-ribose [cytosol] + H+ [cytosol] + phosphate [cytosol] | several | - | ERR2221132.contigs.RAST.CDS.89 and ERR2221132.contigs.RAST.CDS.87 and ERR2221132.contigs.RAST.CDS.90 and ERR2221132.contigs.RAST.CDS.88 | -
DSERt2r: d_Serine transport via proton symport | H+ [extracellular space] + D-serine [extracellular space] ⇌ H+ [cytosol] + D-serine [cytosol] | several | - | ERR2221132.contigs.RAST.CDS.3856 or ERR2221132.contigs.RAST.CDS.869 or ERR2221132.contigs.RAST.CDS.3324 | -
ETHSO3abc: ethanesulfonate transport via ABC system | ATP [cytosol] + ethanesulfonate [extracellular space] + H2O [cytosol] → ADP [cytosol] + ethanesulfonate [cytosol] + H+ [cytosol] + phosphate [cytosol] | several | - | ERR2221132.contigs.RAST.CDS.1213 and ERR2221132.contigs.RAST.CDS.1215 and ERR2221132.contigs.RAST.CDS.1214 | -
FE2abc: iron (II) transport via ABC system | ATP [cytosol] + Fe2+ [extracellular space] + H2O [cytosol] → ADP [cytosol] + Fe2+ [cytosol] + H+ [cytosol] + phosphate [cytosol] | several | - | - | -
FE3abc: iron (III) transport via ABC system | ATP [cytosol] + Fe3+ [extracellular space] + H2O [cytosol] → ADP [cytosol] + Fe3+ [cytosol] + H+ [cytosol] + phosphate [cytosol] | several | 3.6.3.30 | - | -
FE3t4: iron III transport | Fe3+ [extracellular space] → Fe3+ [cytosol] | several | - | ERR2221132.contigs.RAST.CDS.2438 and ERR2221132.contigs.RAST.CDS.2439 | -
FECRMabc: Ferrichrome transport via ABC module | ATP [cytosol] + Ferrichrome [extracellular space] + H2O [cytosol] → ADP [cytosol] + Ferrichrome [cytosol] + H+ [cytosol] + phosphate [cytosol] | several | - | (unknown gene and ERR2221132.contigs.RAST.CDS.3923 and unknown genes or (ERR2221132.contigs.RAST.CDS.1344 and ERR2221132.contigs.RAST.CDS.1345) or (ERR2221132.contigs.RAST.CDS.1059 or ERR2221132.contigs.RAST.CDS.1343) | -
FEDCabc: iron (III) dicitrate transport via ABC system | ATP [cytosol] + 2 Citrate [extracellular space] + Fe3+ [extracellular space] + H2O [cytosol] → ADP [cytosol] + 2 Citrate [cytosol] + Fe3+ [cytosol] + H+ [cytosol] + phosphate [cytosol] | several | - | ERR2221132.contigs.RAST.CDS.3964 | -
FORt2r: formate transport in via proton symport | Formate [extracellular space] + H+ [extracellular space] ⇌ Formate [cytosol] + H+ [cytosol] | several | - | ERR2221132.contigs.RAST.CDS.3336 | -
FRUpts: D-fructose transport via PEP:Pyr PTS | D-Fructose [extracellular space] + Phosphoenolpyruvate [cytosol] → D-Fructose 1-phosphate [cytosol] + Pyruvate [cytosol] | several | - | ERR2221132.contigs.RAST.CDS.1741 and ERR2221132.contigs.RAST.CDS.1792 and (ERR2221132.contigs.RAST.CDS.1792 or ERR2221132.contigs.RAST.CDS.3320) and (ERR2221132.contigs.RAST.CDS.1792 or ERR2221132.contigs.RAST.CDS.3322) and ERR2221132.contigs.RAST.CDS.818 | -
GALACt: galactarate transport in via proton symport | D-Galactarate [extracellular space] + H+ [extracellular space] ⇌ D-Galactarate [cytosol] + H+ [cytosol] | several | - | ERR2221132.contigs.RAST.CDS.566 | -
GALTpts: Galactitol transport via PEP:Pyr PTS | galactitol [extracellular space] + Phosphoenolpyruvate [cytosol] → Galactitol 1-phosphate [cytosol] + Pyruvate [cytosol] | several | - | ERR2221132.contigs.RAST.CDS.818 and unknown genes and ERR2221132.contigs.RAST.CDS.1741 | -
GALURt2r: galacturonate transport in via proton symport | D-Galacturonate [cytosol] + H+ [cytosol] ⇌ D-Galacturonate [extracellular space] + H+ [extracellular space] | several | - | ERR2221132.contigs.RAST.CDS.1569 | -
GALt2_2: D-Galactose Transport via Proton Symport | D-Galactose [extracellular space] + 2 H+ [extracellular space] ⇌ D-Galactose [cytosol] + 2 H+ [cytosol] | several | - | ERR2221132.contigs.RAST.CDS.3861 | -
GAMpts: D-glucosamine transport via PEP:Pyr PTS | D-Glucosamine [extracellular space] + Phosphoenolpyruvate [cytosol] → D-Glucosamine 6-phosphate [cytosol] + Pyruvate [cytosol] | several | - | ERR2221132.contigs.RAST.CDS.818 and ERR2221132.contigs.RAST.CDS.1741 | -
GBBTNabc: gbbtn[c] ABC transport | ATP [cytosol] + gamma-butyrobetaine [extracellular space] + H2O [cytosol] → ADP [cytosol] + gamma-butyrobetaine [cytosol] + H+ [cytosol] + phosphate [cytosol] | several | - | ERR2221132.contigs.RAST.CDS.512 and unknown gene and ERR2221132.contigs.RAST.CDS.513 | -
GLCNt2r: D-gluconate transport via proton symport, reversible | D-gluconate [extracellular space] + H+ [extracellular space] ⇌ D-gluconate [cytosol] + H+ [cytosol] | several | - | ERR2221132.contigs.RAST.CDS.2752 or ERR2221132.contigs.RAST.CDS.2232 | -
GLCRt2: glucarate transport in via proton symport | D-glucarate(2-) [extracellular space] + H+ [extracellular space] ⇌ D-glucarate(2-) [cytosol] + H+ [cytosol] | several | - | ERR2221132.contigs.RAST.CDS.566 | -
GLCURt2r: glucuronate transport in via proton symport | D-glucuronate [extracellular space] + H+ [extracellular space] ⇌ D-glucuronate [cytosol] + H+ [cytosol] | several | - | ERR2221132.contigs.RAST.CDS.1569 | -
GLCabc: D-glucose transport via ABC system | ATP [cytosol] + D-glucose [extracellular space] + H2O [cytosol] → ADP [cytosol] + D-glucose [cytosol] + H+ [cytosol] + phosphate [cytosol] | several | 3.6.3.17 | (ERR2221132.contigs.RAST.CDS.3662 and ERR2221132.contigs.RAST.CDS.3660 and ERR2221132.contigs.RAST.CDS.3661) or (ERR2221132.contigs.RAST.CDS.4006 or ERR2221132.contigs.RAST.CDS.2368) | -
GLCpts: D-glucose transport via PEP:Pyr PTS | D-glucose [extracellular space] + Phosphoenolpyruvate [cytosol] → D-Glucose 6-phosphate [cytosol] + Pyruvate [cytosol] | several | - | ((ERR2221132.contigs.RAST.CDS.580 or ERR2221132.contigs.RAST.CDS.2849 or ERR2221132.contigs.RAST.CDS.1739) and (ERR2221132.contigs.RAST.CDS.580 or ERR2221132.contigs.RAST.CDS.1739) and (ERR2221132.contigs.RAST.CDS.580 or ERR2221132.contigs.RAST.CDS.1739)) or ((ERR2221132.contigs.RAST.CDS.580 or ERR2221132.contigs.RAST.CDS.1739) and (ERR2221132.contigs.RAST.CDS.580 or ERR2221132.contigs.RAST.CDS.1739) and ERR2221132.contigs.RAST.CDS.818 and ERR2221132.contigs.RAST.CDS.1741 and (ERR2221132.contigs.RAST.CDS.1739 or ERR2221132.contigs.RAST.CDS.580 or ERR2221132.contigs.RAST.CDS.2849)) or (ERR2221132.contigs.RAST.CDS.1276 and ERR2221132.contigs.RAST.CDS.1276) | -
GLCt2: D-glucose transport in via proton symport | D-glucose [extracellular space] + H+ [extracellular space] → D-glucose [cytosol] + H+ [cytosol] | several | - | ERR2221132.contigs.RAST.CDS.67 | -
GLNt4: Transport of L-Glutamine  via Sodium Symport, Reversible | L-glutamine [extracellular space] + Sodium [extracellular space] → L-glutamine [cytosol] + Sodium [cytosol] | several | - | ERR2221132.contigs.RAST.CDS.572 | -
GLUt2r: L-glutamate transport via proton symport, reversible | L-glutamate [extracellular space] + H+ [extracellular space] ⇌ L-glutamate [cytosol] + H+ [cytosol] | several | - | (ERR2221132.contigs.RAST.CDS.747 or ERR2221132.contigs.RAST.CDS.581) or ERR2221132.contigs.RAST.CDS.1071 | -
GLYASNabc: Glycyl-L-asparagine transport via ABC system | ATP [cytosol] + Glycyl-L-asparagine [extracellular space] + H2O [cytosol] → ADP [cytosol] + Glycyl-L-asparagine [cytosol] + H+ [cytosol] + phosphate [cytosol] | several | - | (ERR2221132.contigs.RAST.CDS.1642 or ERR2221132.contigs.RAST.CDS.947 or ERR2221132.contigs.RAST.CDS.957) or (ERR2221132.contigs.RAST.CDS.949 or ERR2221132.contigs.RAST.CDS.954) or (ERR2221132.contigs.RAST.CDS.948 or ERR2221132.contigs.RAST.CDS.958) or ERR2221132.contigs.RAST.CDS.1638 or (ERR2221132.contigs.RAST.CDS.951 or ERR2221132.contigs.RAST.CDS.956 or ERR2221132.contigs.RAST.CDS.1037) | -
GLYASPabc: Glycyl-L-aspartate transport via ABC system | ATP [cytosol] + Glycyl-L-aspartate [extracellular space] + H2O [cytosol] → ADP [cytosol] + Glycyl-L-aspartate [cytosol] + H+ [cytosol] + phosphate [cytosol] | several | - | (ERR2221132.contigs.RAST.CDS.957 or ERR2221132.contigs.RAST.CDS.947 or ERR2221132.contigs.RAST.CDS.1642) or (ERR2221132.contigs.RAST.CDS.954 or ERR2221132.contigs.RAST.CDS.949) or (ERR2221132.contigs.RAST.CDS.948 or ERR2221132.contigs.RAST.CDS.958) or ERR2221132.contigs.RAST.CDS.1638 or (ERR2221132.contigs.RAST.CDS.1037 or ERR2221132.contigs.RAST.CDS.951 or ERR2221132.contigs.RAST.CDS.956) | -
GLYBabc: Glycine betaine transport via ABC system | ATP [cytosol] + glycine betaine [extracellular space] + H2O [cytosol] → ADP [cytosol] + glycine betaine [cytosol] + H+ [cytosol] + phosphate [cytosol] | several | - | (unknown gene and ERR2221132.contigs.RAST.CDS.513 and ERR2221132.contigs.RAST.CDS.512) or ERR2221132.contigs.RAST.CDS.513 | -
GLYBt2r: Glycine betaine transport via proton symport, reversible | glycine betaine [extracellular space] + H+ [extracellular space] ⇌ glycine betaine [cytosol] + H+ [cytosol] | several | - | ERR2221132.contigs.RAST.CDS.3639 | -
GLYC3Pti: glycerol-3-phosphate transport in via proton symport irreversible | Glycerol 3-phosphate [extracellular space] + H+ [extracellular space] → Glycerol 3-phosphate [cytosol] + H+ [cytosol] | several | - | ERR2221132.contigs.RAST.CDS.601 | -
GLYCYSabc: Gly-Cys ABC transporter | ATP [cytosol] + Gly-Cys [extracellular space] + H2O [cytosol] → ADP [cytosol] + Gly-Cys [cytosol] + H+ [cytosol] + phosphate [cytosol] | several | - | (ERR2221132.contigs.RAST.CDS.1642 or ERR2221132.contigs.RAST.CDS.947 or ERR2221132.contigs.RAST.CDS.957) or (ERR2221132.contigs.RAST.CDS.954 or ERR2221132.contigs.RAST.CDS.949) or (ERR2221132.contigs.RAST.CDS.958 or ERR2221132.contigs.RAST.CDS.948) or ERR2221132.contigs.RAST.CDS.1638 or (ERR2221132.contigs.RAST.CDS.1037 or ERR2221132.contigs.RAST.CDS.956 or ERR2221132.contigs.RAST.CDS.951) | -
GLYCt: Glycerol Transport via Channel | Glycerol [cytosol] ⇌ Glycerol [extracellular space] | several | - | ERR2221132.contigs.RAST.CDS.1167 | -
GLYGLNabc: Glycyl-L-glutamine transport via ABC system | ATP [cytosol] + Glycyl-L-glutamine [extracellular space] + H2O [cytosol] → ADP [cytosol] + Glycyl-L-glutamine [cytosol] + H+ [cytosol] + phosphate [cytosol] | several | - | (ERR2221132.contigs.RAST.CDS.947 or ERR2221132.contigs.RAST.CDS.957 or ERR2221132.contigs.RAST.CDS.1642) or (ERR2221132.contigs.RAST.CDS.954 or ERR2221132.contigs.RAST.CDS.949) or (ERR2221132.contigs.RAST.CDS.948 or ERR2221132.contigs.RAST.CDS.958) or ERR2221132.contigs.RAST.CDS.1638 or (ERR2221132.contigs.RAST.CDS.956 or ERR2221132.contigs.RAST.CDS.951 or ERR2221132.contigs.RAST.CDS.1037) | -
GLYGLUabc: Glycyl-L-glutamate transport via ABC system | ATP [cytosol] + Glycyl-L-glutamate [extracellular space] + H2O [cytosol] → ADP [cytosol] + Glycyl-L-glutamate [cytosol] + H+ [cytosol] + phosphate [cytosol] | several | - | (ERR2221132.contigs.RAST.CDS.947 or ERR2221132.contigs.RAST.CDS.957 or ERR2221132.contigs.RAST.CDS.1642) or (ERR2221132.contigs.RAST.CDS.954 or ERR2221132.contigs.RAST.CDS.949) or (ERR2221132.contigs.RAST.CDS.948 or ERR2221132.contigs.RAST.CDS.958) or ERR2221132.contigs.RAST.CDS.1638 or (ERR2221132.contigs.RAST.CDS.956 or ERR2221132.contigs.RAST.CDS.951 or ERR2221132.contigs.RAST.CDS.1037) | -